# Pentose phosphate pathway - Brevundimonas mediterranea
KEGG pathway bmed00030
Organism: Brevundimonas mediterranea (Prokaryotes > Bacteria > Alphaproteobacteria > Brevundimonas)
The steps and any description are KEGG's general ones. This genome's genes are matched to them by orthology.
Class: Metabolism > Carbohydrate metabolism

The pentose phosphate pathway is a process of glucose turnover that produces NADPH as reducing equivalents and pentoses as essential parts of nucleotides. There are two different phases in the pathway. One is irreversible oxidative phase in which glucose-6P is converted to ribulose-5P by oxidative decarboxylation, and NADPH is generated. The other is reversible non-oxidative phase in which phosphorylated sugars are interconverted to generate xylulose-5P, ribulose-5P, and ribose-5P. Phosphoribosyl pyrophosphate (PRPP) formed from ribose-5P is an activated compound used in the biosynthesis of histidine and purine/pyrimidine nucleotides. This pathway map also shows the Entner-Doudoroff pathway where 6-P-gluconate is dehydrated and then cleaved into pyruvate and glyceraldehyde-3P.

Pentose phosphate pathway, non-oxidative phase, fructose-6P => ribose-5P (module M00007, complete in this genome):
1. D-Fructose 6-phosphate + D-Glyceraldehyde 3-phosphate <=> D-Erythrose 4-phosphate + D-Xylulose 5-phosphate (R01067, EC 2.2.1.1). Catalysed by transketolase: tkt (GYM46_03625).
2. D-Erythrose 4-phosphate + D-Fructose 6-phosphate <=> Sedoheptulose 7-phosphate + D-Glyceraldehyde 3-phosphate. Sedoheptulose 7-phosphate + D-Glyceraldehyde 3-phosphate <=> D-Erythrose 4-phosphate + D-Fructose 6-phosphate (R08575, EC 2.2.1.2). Catalysed by transaldolase: fsa (GYM46_08275).
3. Sedoheptulose 7-phosphate + D-Glyceraldehyde 3-phosphate <=> D-Ribose 5-phosphate + D-Xylulose 5-phosphate (R01641, EC 2.2.1.1). Catalysed by transketolase: tkt.
4. D-Xylulose 5-phosphate <=> D-Ribulose 5-phosphate. D-Ribulose 5-phosphate <=> D-Xylulose 5-phosphate (R01529, EC 5.1.3.1). Catalysed by ribulose-phosphate 3-epimerase: GYM46_07155.
5. D-Ribulose 5-phosphate <=> D-Ribose 5-phosphate. D-Ribose 5-phosphate <=> D-Ribulose 5-phosphate (R01056, EC 5.3.1.6). Catalysed by ribose 5-phosphate isomerase A: rpiA (GYM46_15880).

Entner-Doudoroff pathway, glucose-6P => glyceraldehyde-3P + pyruvate (module M00008, complete in this genome):
1. beta-D-Glucose 6-phosphate => D-Glucono-1,5-lactone 6-phosphate. beta-D-Glucose 6-phosphate + NADP+ <=> D-Glucono-1,5-lactone 6-phosphate + NADPH + H+ (R02736, EC 1.1.1.363, 1.1.1.49). Catalysed by glucose-6-phosphate 1-dehydrogenase: zwf (GYM46_05150).
2. D-Glucono-1,5-lactone 6-phosphate => 6-Phospho-D-gluconate. D-Glucono-1,5-lactone 6-phosphate + H2O <=> 6-Phospho-D-gluconate (R02035, EC 3.1.1.31). Catalysed by 6-phosphogluconolactonase: pgl (GYM46_05155).
3. 6-Phospho-D-gluconate => 2-Dehydro-3-deoxy-6-phospho-D-gluconate. 6-Phospho-D-gluconate <=> 2-Dehydro-3-deoxy-6-phospho-D-gluconate + H2O (R02036, EC 4.2.1.12). Catalysed by phosphogluconate dehydratase: GYM46_05160.
4. 2-Dehydro-3-deoxy-6-phospho-D-gluconate <=> D-Glyceraldehyde 3-phosphate + Pyruvate (R05605, EC 4.1.2.14). Catalysed by 2-dehydro-3-deoxyphosphogluconate aldolase / (4S)-4-hydroxy-2-oxoglutarate aldolase: GYM46_04535.

Pentose phosphate pathway (Pentose phosphate cycle) (module M00004, partly present):
1. beta-D-Glucose 6-phosphate => D-Glucono-1,5-lactone 6-phosphate. Reaction R02736 (zwf), as in step 1 of module M00008. Alternatively: beta-D-Glucose 6-phosphate + NAD+ <=> D-Glucono-1,5-lactone 6-phosphate + NADH + H+ (R10907, EC 1.1.1.363). Catalysed by glucose-6-phosphate 1-dehydrogenase: zwf.
2. D-Glucono-1,5-lactone 6-phosphate => 6-Phospho-D-gluconate. Reaction R02035 (pgl), as in step 2 of module M00008.
3. 6-Phospho-D-gluconate => D-Ribulose 5-phosphate. Reaction R01528 or R10221. No gene is listed for this step.
4. D-Ribulose 5-phosphate <=> D-Xylulose 5-phosphate. Reaction R01529 (GYM46_07155), as in step 4 of module M00007.
5. From the product of step 3: D-Ribulose 5-phosphate <=> D-Ribose 5-phosphate. Reaction R01056 (rpiA), as in step 5 of module M00007.
6. D-Ribose 5-phosphate + D-Xylulose 5-phosphate <=> Sedoheptulose 7-phosphate + D-Glyceraldehyde 3-phosphate. Reaction R01641 (tkt), as in step 3 of module M00007.
7. Sedoheptulose 7-phosphate + D-Glyceraldehyde 3-phosphate <=> D-Erythrose 4-phosphate + D-Fructose 6-phosphate. Reaction R08575 (fsa), as in step 2 of module M00007.
8. D-Erythrose 4-phosphate + D-Xylulose 5-phosphate <=> D-Fructose 6-phosphate + D-Glyceraldehyde 3-phosphate. Reaction R01067 (tkt), as in step 1 of module M00007.
9. D-Fructose 6-phosphate <=> alpha-D-Glucose 6-phosphate. alpha-D-Glucose 6-phosphate <=> D-Fructose 6-phosphate (R13199, EC 5.3.1.9). Catalysed by glucose-6-phosphate isomerase: pgi (GYM46_07685).
10. alpha-D-Glucose 6-phosphate <=> beta-D-Glucose 6-phosphate (R02739, EC 5.3.1.9). Catalysed by glucose-6-phosphate isomerase: pgi.

Further reactions:
* D-Fructose 1,6-bisphosphate <=> D-Glyceraldehyde 3-phosphate. D-Fructose 1,6-bisphosphate <=> Glycerone phosphate + D-Glyceraldehyde 3-phosphate (R01068, EC 4.1.2.13). Catalysed by fructose-bisphosphate aldolase, class II: GYM46_03945.
* D-Ribose 5-phosphate <=> 5-Phospho-alpha-D-ribose 1-diphosphate. ATP + D-Ribose 5-phosphate <=> AMP + 5-Phospho-alpha-D-ribose 1-diphosphate (R01049, EC 2.7.6.1). Catalysed by ribose-phosphate pyrophosphokinase: GYM46_02945.
* D-Fructose 1,6-bisphosphate => D-Fructose 6-phosphate. D-Fructose 1,6-bisphosphate + H2O <=> D-Fructose 6-phosphate + Orthophosphate (R00762, EC 3.1.3.11). Catalysed by fructose-1,6-bisphosphatase I: GYM46_12800.
* alpha-D-Glucose 6-phosphate <=> beta-D-Fructose 6-phosphate (R02740, EC 5.3.1.9). Catalysed by glucose-6-phosphate isomerase: pgi.
* D-Glucono-1,5-lactone => D-Gluconic acid. D-Glucono-1,5-lactone + H2O <=> D-Gluconic acid (R01519, EC 3.1.1.17). Catalysed by gluconolactonase: GYM46_16595, GYM46_00585.
* D-Ribose <=> D-Ribose 5-phosphate. ATP + D-Ribose <=> ADP + D-Ribose 5-phosphate (R01051, EC 2.7.1.15). Catalysed by ribokinase: GYM46_05375.
* alpha-D-Ribose 1-phosphate <=> D-Ribose 5-phosphate (R01057, EC 5.4.2.2). Catalysed by phosphoglucomutase: GYM46_11080; phosphomannomutase / phosphoglucomutase: GYM46_08525.
* Deoxyribose <=> 2-Deoxy-D-ribose 5-phosphate. 2-Deoxy-D-ribose 5-phosphate + ADP <=> Deoxyribose + ATP (R02750, EC 2.7.1.15). Catalysed by ribokinase: GYM46_05375.
* D-Glucose => D-Glucono-1,5-lactone. D-Glucose + Ubiquinone <=> D-Glucono-1,5-lactone + Ubiquinol (R06620, EC 1.1.5.2). Catalysed by quinoprotein glucose dehydrogenase: GYM46_04400.

Compounds on the reference map, across all species:
Pyruvate; D-Glucose; D-Fructose 6-phosphate; D-Ribose 5-phosphate; D-Glyceraldehyde 3-phosphate; 5-Phospho-alpha-D-ribose 1-diphosphate; D-Ribose; 3-Phospho-D-glycerate; D-Glucono-1,5-lactone; D-Ribulose 5-phosphate; 2-Dehydro-3-deoxy-D-gluconate; beta-D-Glucose; D-Xylulose 5-phosphate; D-Gluconic acid; D-Glycerate; D-Erythrose 4-phosphate; 6-Phospho-D-gluconate; D-Fructose 1,6-bisphosphate; D-Glyceraldehyde; alpha-D-Ribose 1-phosphate; 2-Phospho-D-glycerate; alpha-D-Glucose 6-phosphate; 2-Deoxy-D-ribose 1-phosphate; 2-Deoxy-D-ribose 5-phosphate; D-Ribose 1,5-bisphosphate; beta-D-Glucose 6-phosphate; D-Ribulose 1,5-bisphosphate; 6-Phospho-2-dehydro-D-gluconate; D-Glucono-1,5-lactone 6-phosphate; Deoxyribose; Sedoheptulose; 2-Amino-2-deoxy-D-gluconate; 2-Dehydro-3-deoxy-6-phospho-D-gluconate; Sedoheptulose 7-phosphate; D-arabino-Hex-3-ulose 6-phosphate; 2-Keto-D-gluconic acid; D-Glucosaminate-6-phosphate

Modules complete in this genome:
* PRPP biosynthesis, ribose-5P => PRPP (M00005)
* Pentose phosphate pathway, non-oxidative phase, fructose-6P => ribose-5P (M00007)
* Entner-Doudoroff pathway, glucose-6P => glyceraldehyde-3P + pyruvate (M00008)

Related pathways:
* Glycolysis / Gluconeogenesis; Pentose and glucuronate interconversions; Galactose metabolism; Purine metabolism; Pyrimidine metabolism; Histidine metabolism; Glyoxylate and dicarboxylate metabolism; Vitamin B6 metabolism
